Organism: Thaumasiovibrio subtropicus C4V358, genome GCF_019703835.1 (Gammaproteobacteria); 5 of 7 orthologous groups of one pathway present.

- PncA, Ureidoacrylate amidohydrolase (COG1335; EC 3.5.1.110): TSUB_RS09885 (WP_087017275.1, 184 aa), TSUB_RS15230 (WP_087026724.1, 220 aa), TSUB_RS18690 (WP_087018988.1, 179 aa), TSUB_RS24550 (WP_202819747.1, 449 aa)
  (1) (Z)-3-ureidoacrylate + H2O + H(+) = (Z)-3-aminoacrylate + NH4(+) + CO2. (2) (Z)-2-methylureidoacrylate + H2O + H(+) = (Z)-2-methylaminoacrylate + NH4(+) + CO2
- RidA, Enamine deaminase RidA (COG0251; EC 3.5.99.10): TSUB_RS14290 (WP_087018856.1, 128 aa), TSUB_RS20025 (WP_087016253.1, 156 aa), TSUB_RS22755 (WP_087017176.1, 130 aa)
  (1) 2-iminobutanoate + H2O = 2-oxobutanoate + NH4(+). (2) 2-iminopropanoate + H2O = pyruvate + NH4(+)
- NfnB, Malonic semialdehyde reductase (COG0778; EC 1.1.1.298): TSUB_RS06360 (WP_087017451.1, 241 aa), TSUB_RS09430 (WP_087025746.1, 241 aa), TSUB_RS11580 (WP_087019170.1, 182 aa), TSUB_RS16650 (WP_087024226.1, 218 aa)
  3-hydroxypropanoate + NADP(+) = 3-oxopropanoate + NADPH + H(+)
- RutF, NADH-flavin reductase (COG1853; EC 1.5.1.42): TSUB_RS22590 (WP_087017891.1, 203 aa), TSUB_RS24495 (WP_246616498.1, 235 aa)
  FMNH2 + NAD(+) = FMN + NADH + 2 H(+)
- UraA, Xanthine/uracil permease (COG2233): TSUB_RS12585 (WP_087019454.1, 407 aa)
Not found in this genome: SsuD (COG2141), YdfG (COG4221)

Pathway or system: Pyrimidine degradation.
